Organism: Pedobacter puniceus. Proteins placed by automatic annotation (unreviewed entries).

Sub-pathway: 7,8-dihydroneopterin triphosphate from GTP
Step 1 of 1: GTP cyclohydrolase I (EC 3.5.4.16). Genes: folE (GJJ64_10595, A0A7K0FPS2), folE (GJJ64_11650, A0A7K0FRY1)
  GTP + H2O = 7,8-dihydroneopterin 3'-triphosphate + formate + H(+) [RHEA:17473]

Pathway: 7,8-dihydroneopterin triphosphate biosynthesis (cofactor biosynthesis) in Pedobacter puniceus.
